Organism: Physcomitrium patens
Source: MapMan bin assignment (MapMan store resource 542)

Genes assigned to this bin (2):
- pp3c19_12780v3.1
- pp3c19_12781v3.1

MapMan bin: RNA biosynthesis > DNA-dependent RNA polymerase complexes > RNA polymerase IV complex > subunit NRPD7
Identifier: 15.1.4.6
Parent bin: RNA biosynthesis > DNA-dependent RNA polymerase complexes > RNA polymerase IV complex
